MapMan bin: not assigned > not annotated (part 5 of 25)
Species: Solanum tuberosum
Database: MapMan bin assignment (Mercator4 v7, UniTato)
Identifier: 35.2
Parent bin: not assigned

Genes assigned to this bin, continued:
PGSC0003DMG400039042, PGSC0003DMG400039043, PGSC0003DMG400039044, PGSC0003DMG400039046, PGSC0003DMG400039050, PGSC0003DMG400039053, PGSC0003DMG400039056, PGSC0003DMG400039058, PGSC0003DMG400039059, PGSC0003DMG400039060, PGSC0003DMG400039061, PGSC0003DMG400039064, PGSC0003DMG400039065, PGSC0003DMG400039071, PGSC0003DMG400039072, PGSC0003DMG400039073, PGSC0003DMG400039074, PGSC0003DMG400039075, PGSC0003DMG400039076, PGSC0003DMG400039077, PGSC0003DMG400039078, PGSC0003DMG400039081, PGSC0003DMG400039084, PGSC0003DMG400039086, PGSC0003DMG400039087,
PGSC0003DMG400039092, PGSC0003DMG400039093, PGSC0003DMG400039094, PGSC0003DMG400039096, PGSC0003DMG400039097, PGSC0003DMG400039098, PGSC0003DMG400039100, PGSC0003DMG400039101, PGSC0003DMG400039102, PGSC0003DMG400039104, PGSC0003DMG400039105, PGSC0003DMG400039108, PGSC0003DMG400039109, PGSC0003DMG400039113, PGSC0003DMG400039115, PGSC0003DMG400039116, PGSC0003DMG400039118, PGSC0003DMG400039119, PGSC0003DMG400039121, PGSC0003DMG400039126, PGSC0003DMG400039127, PGSC0003DMG400039128, PGSC0003DMG400039130, PGSC0003DMG400039133, PGSC0003DMG400039135,
PGSC0003DMG400039137, PGSC0003DMG400039138, PGSC0003DMG400039140, PGSC0003DMG400039141, PGSC0003DMG400039142, PGSC0003DMG400039143, PGSC0003DMG400039145, PGSC0003DMG400039146, PGSC0003DMG400039149, PGSC0003DMG400039150, PGSC0003DMG400039154, PGSC0003DMG400039155, PGSC0003DMG400039157, PGSC0003DMG400039164, PGSC0003DMG400039165, PGSC0003DMG400039169, PGSC0003DMG400039172, PGSC0003DMG400039173, PGSC0003DMG400039176, PGSC0003DMG400039178, PGSC0003DMG400039180, PGSC0003DMG400039181, PGSC0003DMG400039182, PGSC0003DMG400039183, PGSC0003DMG400039184,
PGSC0003DMG400039186, PGSC0003DMG400039187, PGSC0003DMG400039188, PGSC0003DMG400039189, PGSC0003DMG400039192, PGSC0003DMG400039194, PGSC0003DMG400039195, PGSC0003DMG400039196, PGSC0003DMG400039198, PGSC0003DMG400039200, PGSC0003DMG400039201, PGSC0003DMG400039202, PGSC0003DMG400039203, PGSC0003DMG400039204, PGSC0003DMG400039205, PGSC0003DMG400039207, PGSC0003DMG400039208, PGSC0003DMG400039209, PGSC0003DMG400039210, PGSC0003DMG400039212, PGSC0003DMG400039215, PGSC0003DMG400039216, PGSC0003DMG400039217, PGSC0003DMG400039218, PGSC0003DMG400039219,
PGSC0003DMG400039220, PGSC0003DMG400039223, PGSC0003DMG400039224, PGSC0003DMG400039228, PGSC0003DMG400039230, PGSC0003DMG400039231, PGSC0003DMG400039232, PGSC0003DMG400039233, PGSC0003DMG400039234, PGSC0003DMG400039236, PGSC0003DMG400039237, PGSC0003DMG400039239, PGSC0003DMG400039242, PGSC0003DMG400039243, PGSC0003DMG400039244, PGSC0003DMG400039245, PGSC0003DMG400039246, PGSC0003DMG400039248, PGSC0003DMG400039249, PGSC0003DMG400039250, PGSC0003DMG400039251, PGSC0003DMG400039252, PGSC0003DMG400039253, PGSC0003DMG400039254, PGSC0003DMG400039257,
PGSC0003DMG400039259, PGSC0003DMG400039260, PGSC0003DMG400039261, PGSC0003DMG400039262, PGSC0003DMG400039264, PGSC0003DMG400039265, PGSC0003DMG400039266, PGSC0003DMG400039268, PGSC0003DMG400039269, PGSC0003DMG400039270, PGSC0003DMG400039272, PGSC0003DMG400039273, PGSC0003DMG400039277, PGSC0003DMG400039278, PGSC0003DMG400039279, PGSC0003DMG400039280, PGSC0003DMG400039281, PGSC0003DMG400039283, PGSC0003DMG400039284, PGSC0003DMG400039286, PGSC0003DMG400039287, PGSC0003DMG400039290, PGSC0003DMG400039291, PGSC0003DMG400039292, PGSC0003DMG400039294,
PGSC0003DMG400039295, PGSC0003DMG400039298, PGSC0003DMG400039306, PGSC0003DMG400039309, PGSC0003DMG400039310, PGSC0003DMG400039315, PGSC0003DMG400039317, PGSC0003DMG400039319, PGSC0003DMG400039320, PGSC0003DMG400039321, PGSC0003DMG400039323, PGSC0003DMG400039325, PGSC0003DMG400039326, PGSC0003DMG400039327, PGSC0003DMG400039328, PGSC0003DMG400039329, PGSC0003DMG400039331, PGSC0003DMG400039333, PGSC0003DMG400039336, PGSC0003DMG400039337, PGSC0003DMG400039340, PGSC0003DMG400039341, PGSC0003DMG400039342, PGSC0003DMG400039343, PGSC0003DMG400039345,
PGSC0003DMG400039348, PGSC0003DMG400039350, PGSC0003DMG400039352, PGSC0003DMG400039353, PGSC0003DMG400039356, PGSC0003DMG400039357, PGSC0003DMG400039359, PGSC0003DMG400039360, PGSC0003DMG400039361, PGSC0003DMG400039362, PGSC0003DMG400039367, PGSC0003DMG400039368, PGSC0003DMG400039369, PGSC0003DMG400039372, PGSC0003DMG400039375, PGSC0003DMG400039379, PGSC0003DMG400039380, PGSC0003DMG400039381, PGSC0003DMG400039382, PGSC0003DMG400039385, PGSC0003DMG400039386, PGSC0003DMG400039387, PGSC0003DMG400039388, PGSC0003DMG400039389, PGSC0003DMG400039390,
PGSC0003DMG400039391, PGSC0003DMG400039392, PGSC0003DMG400039393, PGSC0003DMG400039394, PGSC0003DMG400039395, PGSC0003DMG400039396, PGSC0003DMG400039397, PGSC0003DMG400039400, PGSC0003DMG400039401, PGSC0003DMG400039404, PGSC0003DMG400039405, PGSC0003DMG400039406, PGSC0003DMG400039409, PGSC0003DMG400039412, PGSC0003DMG400039413, PGSC0003DMG400039415, PGSC0003DMG400039417, PGSC0003DMG400039419, PGSC0003DMG400039420, PGSC0003DMG400039421, PGSC0003DMG400039422, PGSC0003DMG400039423, PGSC0003DMG400039424, PGSC0003DMG400039426, PGSC0003DMG400039427,
PGSC0003DMG400039428, PGSC0003DMG400039430, PGSC0003DMG400039431, PGSC0003DMG400039434, PGSC0003DMG400039435, PGSC0003DMG400039438, PGSC0003DMG400039442, PGSC0003DMG400039445, PGSC0003DMG400039446, PGSC0003DMG400039448, PGSC0003DMG400039450, PGSC0003DMG400039451, PGSC0003DMG400039454, PGSC0003DMG400039458, PGSC0003DMG400039459, PGSC0003DMG400039460, PGSC0003DMG400039466, PGSC0003DMG400039467, PGSC0003DMG400039468, PGSC0003DMG400039471, PGSC0003DMG400039473, PGSC0003DMG400039474, PGSC0003DMG400039475, PGSC0003DMG400039477, PGSC0003DMG400039479,
PGSC0003DMG400039481, PGSC0003DMG400039483, PGSC0003DMG400039486, PGSC0003DMG400039487, PGSC0003DMG400039490, PGSC0003DMG400039491, PGSC0003DMG400039494, PGSC0003DMG400039495, PGSC0003DMG400039496, PGSC0003DMG400039499, PGSC0003DMG400039500, PGSC0003DMG400039501, PGSC0003DMG400039504, PGSC0003DMG400039507, PGSC0003DMG400039511, PGSC0003DMG400039512, PGSC0003DMG400039515, PGSC0003DMG400039518, PGSC0003DMG400039520, PGSC0003DMG400039523, PGSC0003DMG400039524, PGSC0003DMG400039525, PGSC0003DMG400039528, PGSC0003DMG400039530, PGSC0003DMG400039531,
PGSC0003DMG400039533, PGSC0003DMG400039538, PGSC0003DMG400039541, PGSC0003DMG400039542, PGSC0003DMG400039543, PGSC0003DMG400039544, PGSC0003DMG400039545, PGSC0003DMG400039546, PGSC0003DMG400039547, PGSC0003DMG400039549, PGSC0003DMG400039550, PGSC0003DMG400039551, PGSC0003DMG400039552, PGSC0003DMG400039554, PGSC0003DMG400039555, PGSC0003DMG400039557, PGSC0003DMG400039558, PGSC0003DMG400039560, PGSC0003DMG400039561, PGSC0003DMG400039562, PGSC0003DMG400039563, PGSC0003DMG400039564, PGSC0003DMG400039566, PGSC0003DMG400039567, PGSC0003DMG400039568,
PGSC0003DMG400039569, PGSC0003DMG400039570, PGSC0003DMG400039571, PGSC0003DMG400039573, PGSC0003DMG400039574, PGSC0003DMG400039577, PGSC0003DMG400039578, PGSC0003DMG400039579, PGSC0003DMG400039580, PGSC0003DMG400039581, PGSC0003DMG400039583, PGSC0003DMG400039584, PGSC0003DMG400039585, PGSC0003DMG400039586, PGSC0003DMG400039587, PGSC0003DMG400039589, PGSC0003DMG400039591, PGSC0003DMG400039592, PGSC0003DMG400039596, PGSC0003DMG400039598, PGSC0003DMG400039601, PGSC0003DMG400039602, PGSC0003DMG400039603, PGSC0003DMG400039605, PGSC0003DMG400039606,
PGSC0003DMG400039608, PGSC0003DMG400039609, PGSC0003DMG400039610, PGSC0003DMG400039611, PGSC0003DMG400039612, PGSC0003DMG400039613, PGSC0003DMG400039614, PGSC0003DMG400039615, PGSC0003DMG400039616, PGSC0003DMG400039617, PGSC0003DMG400039618, PGSC0003DMG400039619, PGSC0003DMG400039620, PGSC0003DMG400039623, PGSC0003DMG400039629, PGSC0003DMG400039630, PGSC0003DMG400039631, PGSC0003DMG400039632, PGSC0003DMG400039633, PGSC0003DMG400039634, PGSC0003DMG400039635, PGSC0003DMG400039639, PGSC0003DMG400039640, PGSC0003DMG400039641, PGSC0003DMG400039645,
PGSC0003DMG400039646, PGSC0003DMG400039647, PGSC0003DMG400039648, PGSC0003DMG400039651, PGSC0003DMG400039652, PGSC0003DMG400039653, PGSC0003DMG400039656, PGSC0003DMG400039657, PGSC0003DMG400039659, PGSC0003DMG400039661, PGSC0003DMG400039663, PGSC0003DMG400039664, PGSC0003DMG400039665, PGSC0003DMG400039666, PGSC0003DMG400039668, PGSC0003DMG400039669, PGSC0003DMG400039672, PGSC0003DMG400039673, PGSC0003DMG400039675, PGSC0003DMG400039676, PGSC0003DMG400039677, PGSC0003DMG400039678, PGSC0003DMG400039682, PGSC0003DMG400039683, PGSC0003DMG400039686,
PGSC0003DMG400039687, PGSC0003DMG400039688, PGSC0003DMG400039690, PGSC0003DMG400039692, PGSC0003DMG400039694, PGSC0003DMG400039696, PGSC0003DMG400039697, PGSC0003DMG400039699, PGSC0003DMG400039701, PGSC0003DMG400039703, PGSC0003DMG400039704, PGSC0003DMG400039706, PGSC0003DMG400039708, PGSC0003DMG400039711, PGSC0003DMG400039712, PGSC0003DMG400039713, PGSC0003DMG400039714, PGSC0003DMG400039715, PGSC0003DMG400039716, PGSC0003DMG400039719, PGSC0003DMG400039721, PGSC0003DMG400039722, PGSC0003DMG400039723, PGSC0003DMG400039724, PGSC0003DMG400039726,
PGSC0003DMG400039727, PGSC0003DMG400039728, PGSC0003DMG400039731, PGSC0003DMG400039732, PGSC0003DMG400039733, PGSC0003DMG400039734, PGSC0003DMG400039736, PGSC0003DMG400039739, PGSC0003DMG400039744, PGSC0003DMG400039745, PGSC0003DMG400039746, PGSC0003DMG400039747, PGSC0003DMG400039748, PGSC0003DMG400039749, PGSC0003DMG400039750, PGSC0003DMG400039757, PGSC0003DMG400039758, PGSC0003DMG400039759, PGSC0003DMG400039761, PGSC0003DMG400039763, PGSC0003DMG400039765, PGSC0003DMG400039766, PGSC0003DMG400039768, PGSC0003DMG400039770, PGSC0003DMG400039773,
PGSC0003DMG400039776, PGSC0003DMG400039778, PGSC0003DMG400039780, PGSC0003DMG400039781, PGSC0003DMG400039783, PGSC0003DMG400039784, PGSC0003DMG400039786, PGSC0003DMG400039787, PGSC0003DMG400039788, PGSC0003DMG400039790, PGSC0003DMG400039793, PGSC0003DMG400039795, PGSC0003DMG400039798, PGSC0003DMG400039799, PGSC0003DMG400039800, PGSC0003DMG400039801, PGSC0003DMG400039802, PGSC0003DMG400039803, PGSC0003DMG400039806, PGSC0003DMG400039808, PGSC0003DMG400039809, PGSC0003DMG400039814, PGSC0003DMG400039815, PGSC0003DMG400039816, PGSC0003DMG400039817,
PGSC0003DMG400039824, PGSC0003DMG400039825, PGSC0003DMG400039828, PGSC0003DMG400039832, PGSC0003DMG400039833, PGSC0003DMG400039834, PGSC0003DMG400039837, PGSC0003DMG400039839, PGSC0003DMG400039840, PGSC0003DMG400039841, PGSC0003DMG400039842, PGSC0003DMG400039843, PGSC0003DMG400039845, PGSC0003DMG400039847, PGSC0003DMG400039852, PGSC0003DMG400039853, PGSC0003DMG400039854, PGSC0003DMG400039855, PGSC0003DMG400039858, PGSC0003DMG400039859, PGSC0003DMG400039864, PGSC0003DMG400039865, PGSC0003DMG400039866, PGSC0003DMG400039867, PGSC0003DMG400039870,
PGSC0003DMG400039871, PGSC0003DMG400039872, PGSC0003DMG400039874, PGSC0003DMG400039875, PGSC0003DMG400039876, PGSC0003DMG400039877, PGSC0003DMG400039878, PGSC0003DMG400039879, PGSC0003DMG400039880, PGSC0003DMG400039881, PGSC0003DMG400039884, PGSC0003DMG400039886, PGSC0003DMG400039887, PGSC0003DMG400039888, PGSC0003DMG400039890, PGSC0003DMG400039892, PGSC0003DMG400039895, PGSC0003DMG400039896, PGSC0003DMG400039899, PGSC0003DMG400039900, PGSC0003DMG400039901, PGSC0003DMG400039902, PGSC0003DMG400039905, PGSC0003DMG400039906, PGSC0003DMG400039907,
PGSC0003DMG400039909, PGSC0003DMG400039911, PGSC0003DMG400039912, PGSC0003DMG400039913, PGSC0003DMG400039916, PGSC0003DMG400039918, PGSC0003DMG400039920, PGSC0003DMG400039922, PGSC0003DMG400039923, PGSC0003DMG400039925, PGSC0003DMG400039926, PGSC0003DMG400039928, PGSC0003DMG400039931, PGSC0003DMG400039933, PGSC0003DMG400039936, PGSC0003DMG400039938, PGSC0003DMG400039941, PGSC0003DMG400039943, PGSC0003DMG400039945, PGSC0003DMG400039947, PGSC0003DMG400039948, PGSC0003DMG400039949, PGSC0003DMG400039950, PGSC0003DMG400039954, PGSC0003DMG400039959,
PGSC0003DMG400039961, PGSC0003DMG400039962, PGSC0003DMG400039964, PGSC0003DMG400039965, PGSC0003DMG400039967, PGSC0003DMG400039969, PGSC0003DMG400039971, PGSC0003DMG400039975, PGSC0003DMG400039976, PGSC0003DMG400039980, PGSC0003DMG400039982, PGSC0003DMG400039983, PGSC0003DMG400039984, PGSC0003DMG400039986, PGSC0003DMG400039987, PGSC0003DMG400039991, PGSC0003DMG400039994, PGSC0003DMG400039995, PGSC0003DMG400039996, PGSC0003DMG400039998, PGSC0003DMG400039999, PGSC0003DMG400040001, PGSC0003DMG400040002, PGSC0003DMG400040003, PGSC0003DMG400040004,
PGSC0003DMG400040005, PGSC0003DMG400040009, PGSC0003DMG400040014, PGSC0003DMG400040015, PGSC0003DMG400040017, PGSC0003DMG400040018, PGSC0003DMG400040022, PGSC0003DMG400040023, PGSC0003DMG400040024, PGSC0003DMG400040029, PGSC0003DMG400040030, PGSC0003DMG400040032, PGSC0003DMG400040034, PGSC0003DMG400040035, PGSC0003DMG400040043, PGSC0003DMG400040044, PGSC0003DMG400040045, PGSC0003DMG400040048, PGSC0003DMG400040049, PGSC0003DMG400040051, PGSC0003DMG400040052, PGSC0003DMG400040054, PGSC0003DMG400040055, PGSC0003DMG400040056, PGSC0003DMG400040059,
PGSC0003DMG400040060, PGSC0003DMG400040061, PGSC0003DMG400040062, PGSC0003DMG400040067, PGSC0003DMG400040069, PGSC0003DMG400040070, PGSC0003DMG400040074, PGSC0003DMG400040075, PGSC0003DMG400040077, PGSC0003DMG400040078, PGSC0003DMG400040079, PGSC0003DMG400040080, PGSC0003DMG400040082, PGSC0003DMG400040087, PGSC0003DMG400040088, PGSC0003DMG400040091, PGSC0003DMG400040092, PGSC0003DMG400040093, PGSC0003DMG400040098, PGSC0003DMG400040103, PGSC0003DMG400040106, PGSC0003DMG400040107, PGSC0003DMG400040108, PGSC0003DMG400040110, PGSC0003DMG400040111,
PGSC0003DMG400040113, PGSC0003DMG400040114, PGSC0003DMG400040116, PGSC0003DMG400040117, PGSC0003DMG400040119, PGSC0003DMG400040120, PGSC0003DMG400040121, PGSC0003DMG400040122, PGSC0003DMG400040128, PGSC0003DMG400040129, PGSC0003DMG400040130, PGSC0003DMG400040131, PGSC0003DMG400040133, PGSC0003DMG400040135, PGSC0003DMG400040136, PGSC0003DMG400040140, PGSC0003DMG400040141, PGSC0003DMG400040143, PGSC0003DMG400040144, PGSC0003DMG400040145, PGSC0003DMG400040148, PGSC0003DMG400040149, PGSC0003DMG400040151, PGSC0003DMG400040152, PGSC0003DMG400040155,
PGSC0003DMG400040156, PGSC0003DMG400040158, PGSC0003DMG400040159, PGSC0003DMG400040161, PGSC0003DMG400040162, PGSC0003DMG400040166, PGSC0003DMG400040170, PGSC0003DMG400040171, PGSC0003DMG400040172, PGSC0003DMG400040173, PGSC0003DMG400040175, PGSC0003DMG400040176, PGSC0003DMG400040178, PGSC0003DMG400040181, PGSC0003DMG400040182, PGSC0003DMG400040183, PGSC0003DMG400040184, PGSC0003DMG400040185, PGSC0003DMG400040187, PGSC0003DMG400040188, PGSC0003DMG400040191, PGSC0003DMG400040193, PGSC0003DMG400040195, PGSC0003DMG400040199, PGSC0003DMG400040201,
PGSC0003DMG400040204, PGSC0003DMG400040205, PGSC0003DMG400040206, PGSC0003DMG400040207, PGSC0003DMG400040209, PGSC0003DMG400040210, PGSC0003DMG400040211, PGSC0003DMG400040212, PGSC0003DMG400040213, PGSC0003DMG400040214, PGSC0003DMG400040218, PGSC0003DMG400040219, PGSC0003DMG400040223, PGSC0003DMG400040227, PGSC0003DMG400040228, PGSC0003DMG400040229, PGSC0003DMG400040230, PGSC0003DMG400040231, PGSC0003DMG400040234, PGSC0003DMG400040236, PGSC0003DMG400040239, PGSC0003DMG400040240, PGSC0003DMG400040242, PGSC0003DMG400040243, PGSC0003DMG400040244,
PGSC0003DMG400040246, PGSC0003DMG400040247, PGSC0003DMG400040248, PGSC0003DMG400040250, PGSC0003DMG400040251, PGSC0003DMG400040252, PGSC0003DMG400040253, PGSC0003DMG400040254, PGSC0003DMG400040256, PGSC0003DMG400040268, PGSC0003DMG400040270, PGSC0003DMG400040271, PGSC0003DMG400040272, PGSC0003DMG400040273, PGSC0003DMG400040274, PGSC0003DMG400040276, PGSC0003DMG400040277, PGSC0003DMG400040278, PGSC0003DMG400040282, PGSC0003DMG400040283, PGSC0003DMG400040287, PGSC0003DMG400040289, PGSC0003DMG400040290, PGSC0003DMG400040291, PGSC0003DMG400040294,
PGSC0003DMG400040295, PGSC0003DMG400040296, PGSC0003DMG400040297, PGSC0003DMG400040298, PGSC0003DMG400040299, PGSC0003DMG400040300, PGSC0003DMG400040302, PGSC0003DMG400040306, PGSC0003DMG400040307, PGSC0003DMG400040308, PGSC0003DMG400040311, PGSC0003DMG400040314, PGSC0003DMG400040319, PGSC0003DMG400040320, PGSC0003DMG400040321, PGSC0003DMG400040322, PGSC0003DMG400040324, PGSC0003DMG400040326, PGSC0003DMG400040328, PGSC0003DMG400040329, PGSC0003DMG400040330, PGSC0003DMG400040331, PGSC0003DMG400040333, PGSC0003DMG400040336, PGSC0003DMG400040338,
PGSC0003DMG400040339, PGSC0003DMG400040340, PGSC0003DMG400040341, PGSC0003DMG400040344, PGSC0003DMG400040345, PGSC0003DMG400040347, PGSC0003DMG400040353, PGSC0003DMG400040355, PGSC0003DMG400040356, PGSC0003DMG400040357, PGSC0003DMG400040359, PGSC0003DMG400040360, PGSC0003DMG400040361, PGSC0003DMG400040363, PGSC0003DMG400040364, PGSC0003DMG400040365, PGSC0003DMG400040367, PGSC0003DMG400040368, PGSC0003DMG400040369, PGSC0003DMG400040370, PGSC0003DMG400040371, PGSC0003DMG400040372, PGSC0003DMG400040373, PGSC0003DMG400040375, PGSC0003DMG400040376,
PGSC0003DMG400040377, PGSC0003DMG400040379, PGSC0003DMG400040382, PGSC0003DMG400040383, PGSC0003DMG400040384, PGSC0003DMG400040385, PGSC0003DMG400040388, PGSC0003DMG400040389, PGSC0003DMG400040394, PGSC0003DMG400040395, PGSC0003DMG400040396, PGSC0003DMG400040398, PGSC0003DMG400040399, PGSC0003DMG400040401, PGSC0003DMG400040402, PGSC0003DMG400040403, PGSC0003DMG400040404, PGSC0003DMG400040406, PGSC0003DMG400040407, PGSC0003DMG400040409, PGSC0003DMG400040411, PGSC0003DMG400040412, PGSC0003DMG400040413, PGSC0003DMG400040418, PGSC0003DMG400040419,
PGSC0003DMG400040420, PGSC0003DMG400040421, PGSC0003DMG400040422, PGSC0003DMG400040423, PGSC0003DMG400040424, PGSC0003DMG400040428, PGSC0003DMG400040431, PGSC0003DMG400040433, PGSC0003DMG400040435, PGSC0003DMG400040436, PGSC0003DMG400040437, PGSC0003DMG400040439, PGSC0003DMG400040440, PGSC0003DMG400040441, PGSC0003DMG400040442, PGSC0003DMG400040443, PGSC0003DMG400040445, PGSC0003DMG400040446, PGSC0003DMG400040447, PGSC0003DMG400040449, PGSC0003DMG400040451, PGSC0003DMG400040452, PGSC0003DMG400040453, PGSC0003DMG400040455, PGSC0003DMG400040456,
PGSC0003DMG400040457, PGSC0003DMG400040458, PGSC0003DMG400040459, PGSC0003DMG400040460, PGSC0003DMG400040463, PGSC0003DMG400040464, PGSC0003DMG400040466, PGSC0003DMG400040468, PGSC0003DMG400040470, PGSC0003DMG400040472, PGSC0003DMG400040474, PGSC0003DMG400040476, PGSC0003DMG400040477, PGSC0003DMG400040478, PGSC0003DMG400040481, PGSC0003DMG400040482, PGSC0003DMG400040484, PGSC0003DMG400040486, PGSC0003DMG400040487, PGSC0003DMG400040488, PGSC0003DMG400040489, PGSC0003DMG400040490, PGSC0003DMG400040491, PGSC0003DMG400040492, PGSC0003DMG400040496,
PGSC0003DMG400040499, PGSC0003DMG400040502, PGSC0003DMG400040503, PGSC0003DMG400040504, PGSC0003DMG400040505, PGSC0003DMG400040506, PGSC0003DMG400040508, PGSC0003DMG400040511, PGSC0003DMG400040514, PGSC0003DMG400040515, PGSC0003DMG400040517, PGSC0003DMG400040519, PGSC0003DMG400040523, PGSC0003DMG400040525, PGSC0003DMG400040526, PGSC0003DMG400040527, PGSC0003DMG400040529, PGSC0003DMG400040530, PGSC0003DMG400040531, PGSC0003DMG400040534, PGSC0003DMG400040537, PGSC0003DMG400040539, PGSC0003DMG400040540, PGSC0003DMG400040542, PGSC0003DMG400040543,
PGSC0003DMG400040545, PGSC0003DMG400040546, PGSC0003DMG400040548, PGSC0003DMG400040549, PGSC0003DMG400040551, PGSC0003DMG400040553, PGSC0003DMG400040555, PGSC0003DMG400040556, PGSC0003DMG400040557, PGSC0003DMG400040558, PGSC0003DMG400040561, PGSC0003DMG400040562, PGSC0003DMG400040563, PGSC0003DMG400040567, PGSC0003DMG400040568, PGSC0003DMG400040570, PGSC0003DMG400040574, PGSC0003DMG400040575, PGSC0003DMG400040576, PGSC0003DMG400040579, PGSC0003DMG400040580, PGSC0003DMG400040582, PGSC0003DMG400040583, PGSC0003DMG400040584, PGSC0003DMG400040587,
PGSC0003DMG400040592, PGSC0003DMG400040593, PGSC0003DMG400040594, PGSC0003DMG400040595, PGSC0003DMG400040596, PGSC0003DMG400040597, PGSC0003DMG400040598, PGSC0003DMG400040603, PGSC0003DMG400040604, PGSC0003DMG400040605, PGSC0003DMG400040606, PGSC0003DMG400040608, PGSC0003DMG400040610, PGSC0003DMG400040612, PGSC0003DMG400040613, PGSC0003DMG400040614, PGSC0003DMG400040615, PGSC0003DMG400040616, PGSC0003DMG400040617, PGSC0003DMG400040618, PGSC0003DMG400040622, PGSC0003DMG400040624, PGSC0003DMG400040626, PGSC0003DMG400040631, PGSC0003DMG400040634,
PGSC0003DMG400040637, PGSC0003DMG400040639, PGSC0003DMG400040643, PGSC0003DMG400040650, PGSC0003DMG400040653, PGSC0003DMG400040655, PGSC0003DMG400040659, PGSC0003DMG400040664, PGSC0003DMG400040665, PGSC0003DMG400040666, PGSC0003DMG400040667, PGSC0003DMG400040668, PGSC0003DMG400040669, PGSC0003DMG400040672, PGSC0003DMG400040675, PGSC0003DMG400040678, PGSC0003DMG400040680, PGSC0003DMG400040683, PGSC0003DMG400040684, PGSC0003DMG400040686, PGSC0003DMG400040688, PGSC0003DMG400040689, PGSC0003DMG400040690, PGSC0003DMG400040691, PGSC0003DMG400040692,
PGSC0003DMG400040694, PGSC0003DMG400040695, PGSC0003DMG400040697, PGSC0003DMG400040700, PGSC0003DMG400040701, PGSC0003DMG400040702, PGSC0003DMG400040703, PGSC0003DMG400040704, PGSC0003DMG400040705, PGSC0003DMG400040707, PGSC0003DMG400040709, PGSC0003DMG400040711, PGSC0003DMG400040713, PGSC0003DMG400040714, PGSC0003DMG400040715, PGSC0003DMG400040717, PGSC0003DMG400040719, PGSC0003DMG400040720, PGSC0003DMG400040721, PGSC0003DMG400040723, PGSC0003DMG400040725, PGSC0003DMG400040731, PGSC0003DMG400040732, PGSC0003DMG400040733, PGSC0003DMG400040734,
PGSC0003DMG400040740, PGSC0003DMG400040742, PGSC0003DMG400040744, PGSC0003DMG400040745, PGSC0003DMG400040751, PGSC0003DMG400040752, PGSC0003DMG400040753, PGSC0003DMG400040754, PGSC0003DMG400040756, PGSC0003DMG400040758, PGSC0003DMG400040760, PGSC0003DMG400040768, PGSC0003DMG400040770, PGSC0003DMG400040771, PGSC0003DMG400040773, PGSC0003DMG400040774, PGSC0003DMG400040775, PGSC0003DMG400040777, PGSC0003DMG400040778, PGSC0003DMG400040779, PGSC0003DMG400040780, PGSC0003DMG400040781, PGSC0003DMG400040785, PGSC0003DMG400040789, PGSC0003DMG400040792,
PGSC0003DMG400040793, PGSC0003DMG400040795, PGSC0003DMG400040796, PGSC0003DMG400040797, PGSC0003DMG400040798, PGSC0003DMG400040799, PGSC0003DMG400040801, PGSC0003DMG400040802, PGSC0003DMG400040803, PGSC0003DMG400040804, PGSC0003DMG400040805, PGSC0003DMG400040806, PGSC0003DMG400040808, PGSC0003DMG400040810, PGSC0003DMG400040811, PGSC0003DMG400040812, PGSC0003DMG400040814, PGSC0003DMG400040815, PGSC0003DMG400040816, PGSC0003DMG400040817, PGSC0003DMG400040821, PGSC0003DMG400040823, PGSC0003DMG400040825, PGSC0003DMG400040828, PGSC0003DMG400040829,
PGSC0003DMG400040830, PGSC0003DMG400040833, PGSC0003DMG400040836, PGSC0003DMG400040837, PGSC0003DMG400040838, PGSC0003DMG400040841, PGSC0003DMG400040843, PGSC0003DMG400040845, PGSC0003DMG400040846, PGSC0003DMG400040847, PGSC0003DMG400040849, PGSC0003DMG400040851, PGSC0003DMG400040852, PGSC0003DMG400040855, PGSC0003DMG400040858, PGSC0003DMG400040859, PGSC0003DMG400040862, PGSC0003DMG400040863, PGSC0003DMG400040866, PGSC0003DMG400040867, PGSC0003DMG400040869, PGSC0003DMG400040872, PGSC0003DMG400040873, PGSC0003DMG400040874, PGSC0003DMG400040875,
PGSC0003DMG400040876, PGSC0003DMG400040878, PGSC0003DMG400040880, PGSC0003DMG400040881, PGSC0003DMG400040882, PGSC0003DMG400040883, PGSC0003DMG400040887, PGSC0003DMG400040890, PGSC0003DMG400040892, PGSC0003DMG400040895, PGSC0003DMG400040897, PGSC0003DMG400040902, PGSC0003DMG400040903, PGSC0003DMG400040905, PGSC0003DMG400040906, PGSC0003DMG400040907, PGSC0003DMG400040908, PGSC0003DMG400040909, PGSC0003DMG400040912, PGSC0003DMG400040914, PGSC0003DMG400040920, PGSC0003DMG400040921, PGSC0003DMG400040922, PGSC0003DMG400040923, PGSC0003DMG400040924,
PGSC0003DMG400040926, PGSC0003DMG400040928, PGSC0003DMG400040929, PGSC0003DMG400040930, PGSC0003DMG400040931, PGSC0003DMG400040932, PGSC0003DMG400040933, PGSC0003DMG400040935, PGSC0003DMG400040936, PGSC0003DMG400040937, PGSC0003DMG400040938, PGSC0003DMG400040939, PGSC0003DMG400040940, PGSC0003DMG400040941, PGSC0003DMG400040942, PGSC0003DMG400040945, PGSC0003DMG400040947, PGSC0003DMG400040950, PGSC0003DMG400040958, PGSC0003DMG400040959, PGSC0003DMG400040960, PGSC0003DMG400040961, PGSC0003DMG400040963, PGSC0003DMG400040969, PGSC0003DMG400040971,
PGSC0003DMG400040973, PGSC0003DMG400040974, PGSC0003DMG400040975, PGSC0003DMG400040976, PGSC0003DMG400040977, PGSC0003DMG400040979, PGSC0003DMG400040980, PGSC0003DMG400040983, PGSC0003DMG400040984, PGSC0003DMG400040985, PGSC0003DMG400040986, PGSC0003DMG400040989, PGSC0003DMG400040992, PGSC0003DMG400040995, PGSC0003DMG400040996, PGSC0003DMG400040997, PGSC0003DMG400040998, PGSC0003DMG400041000, PGSC0003DMG400041001, PGSC0003DMG400041002, PGSC0003DMG400041003, PGSC0003DMG400041004, PGSC0003DMG400041006, PGSC0003DMG400041008, PGSC0003DMG400041011,
PGSC0003DMG400041013, PGSC0003DMG400041015, PGSC0003DMG400041017, PGSC0003DMG400041019, PGSC0003DMG400041020, PGSC0003DMG400041022, PGSC0003DMG400041023, PGSC0003DMG400041025, PGSC0003DMG400041026, PGSC0003DMG400041028, PGSC0003DMG400041031, PGSC0003DMG400041032, PGSC0003DMG400041033, PGSC0003DMG400041034, PGSC0003DMG400041036, PGSC0003DMG400041037, PGSC0003DMG400041039, PGSC0003DMG400041042, PGSC0003DMG400041044, PGSC0003DMG400041046, PGSC0003DMG400041047, PGSC0003DMG400041049, PGSC0003DMG400041050, PGSC0003DMG400041051, PGSC0003DMG400041052,
PGSC0003DMG400041053, PGSC0003DMG400041054, PGSC0003DMG400041056, PGSC0003DMG400041059, PGSC0003DMG400041061, PGSC0003DMG400041067, PGSC0003DMG400041068, PGSC0003DMG400041070, PGSC0003DMG400041075, PGSC0003DMG400041078, PGSC0003DMG400041080, PGSC0003DMG400041082, PGSC0003DMG400041083, PGSC0003DMG400041084, PGSC0003DMG400041085, PGSC0003DMG400041087, PGSC0003DMG400041088, PGSC0003DMG400041092, PGSC0003DMG400041093, PGSC0003DMG400041094, PGSC0003DMG400041095, PGSC0003DMG400041096, PGSC0003DMG400041098, PGSC0003DMG400041099, PGSC0003DMG400041102,
PGSC0003DMG400041103, PGSC0003DMG400041105, PGSC0003DMG400041108, PGSC0003DMG400041109, PGSC0003DMG400041111, PGSC0003DMG400041113, PGSC0003DMG400041115, PGSC0003DMG400041117, PGSC0003DMG400041118, PGSC0003DMG400041120, PGSC0003DMG400041121, PGSC0003DMG400041122, PGSC0003DMG400041123, PGSC0003DMG400041124, PGSC0003DMG400041126, PGSC0003DMG400041127, PGSC0003DMG400041130, PGSC0003DMG400041131, PGSC0003DMG400041134, PGSC0003DMG400041135, PGSC0003DMG400041137, PGSC0003DMG400041138, PGSC0003DMG400041139, PGSC0003DMG400041140, PGSC0003DMG400041141,
PGSC0003DMG400041142, PGSC0003DMG400041143, PGSC0003DMG400041144, PGSC0003DMG400041146, PGSC0003DMG400041147, PGSC0003DMG400041148, PGSC0003DMG400041149, PGSC0003DMG400041152, PGSC0003DMG400041153, PGSC0003DMG400041154, PGSC0003DMG400041155, PGSC0003DMG400041157, PGSC0003DMG400041162, PGSC0003DMG400041165, PGSC0003DMG400041167, PGSC0003DMG400041168, PGSC0003DMG400041170, PGSC0003DMG400041172, PGSC0003DMG400041173, PGSC0003DMG400041175, PGSC0003DMG400041176, PGSC0003DMG400041178, PGSC0003DMG400041179, PGSC0003DMG400041180, PGSC0003DMG400041181,
PGSC0003DMG400041186, PGSC0003DMG400041187, PGSC0003DMG400041189, PGSC0003DMG400041190, PGSC0003DMG400041191, PGSC0003DMG400041192, PGSC0003DMG400041195, PGSC0003DMG400041196, PGSC0003DMG400041197, PGSC0003DMG400041198, PGSC0003DMG400041201, PGSC0003DMG400041202, PGSC0003DMG400041204, PGSC0003DMG400041207, PGSC0003DMG400041209, PGSC0003DMG400041212, PGSC0003DMG400041213, PGSC0003DMG400041214, PGSC0003DMG400041217, PGSC0003DMG400041218, PGSC0003DMG400041219, PGSC0003DMG400041223, PGSC0003DMG400041225, PGSC0003DMG400041227, PGSC0003DMG400041229,
PGSC0003DMG400041231, PGSC0003DMG400041232, PGSC0003DMG400041233, PGSC0003DMG400041234, PGSC0003DMG400041237, PGSC0003DMG400041238, PGSC0003DMG400041242, PGSC0003DMG400041244, PGSC0003DMG400041245, PGSC0003DMG400041246, PGSC0003DMG400041247, PGSC0003DMG400041248, PGSC0003DMG400041249, PGSC0003DMG400041252, PGSC0003DMG400041253, PGSC0003DMG400041254, PGSC0003DMG400041255, PGSC0003DMG400041256, PGSC0003DMG400041257, PGSC0003DMG400041260, PGSC0003DMG400041263, PGSC0003DMG400041264, PGSC0003DMG400041266, PGSC0003DMG400041267, PGSC0003DMG400041268,
PGSC0003DMG400041270, PGSC0003DMG400041271, PGSC0003DMG400041274, PGSC0003DMG400041275, PGSC0003DMG400041276, PGSC0003DMG400041278, PGSC0003DMG400041280, PGSC0003DMG400041281, PGSC0003DMG400041282, PGSC0003DMG400041284, PGSC0003DMG400041285, PGSC0003DMG400041286, PGSC0003DMG400041287, PGSC0003DMG400041289, PGSC0003DMG400041293, PGSC0003DMG400041295, PGSC0003DMG400041297, PGSC0003DMG400041299, PGSC0003DMG400041301, PGSC0003DMG400041303, PGSC0003DMG400041305, PGSC0003DMG400041312, PGSC0003DMG400041313, PGSC0003DMG400041314, PGSC0003DMG400041315,
PGSC0003DMG400041316, PGSC0003DMG400041317, PGSC0003DMG400041319, PGSC0003DMG400041320, PGSC0003DMG400041321, PGSC0003DMG400041323, PGSC0003DMG400041326, PGSC0003DMG400041327, PGSC0003DMG400041328, PGSC0003DMG400041329, PGSC0003DMG400041331, PGSC0003DMG400041332, PGSC0003DMG400041333, PGSC0003DMG400041334, PGSC0003DMG400041335, PGSC0003DMG400041337, PGSC0003DMG400041338, PGSC0003DMG400041339, PGSC0003DMG400041340, PGSC0003DMG400041341, PGSC0003DMG400041343, PGSC0003DMG400041350, PGSC0003DMG400041353, PGSC0003DMG400041362, PGSC0003DMG400041363,
PGSC0003DMG400041364, PGSC0003DMG400041365, PGSC0003DMG400041366, PGSC0003DMG400041367, PGSC0003DMG400041368, PGSC0003DMG400041369, PGSC0003DMG400041370, PGSC0003DMG400041371, PGSC0003DMG400041374, PGSC0003DMG400041376, PGSC0003DMG400041378, PGSC0003DMG400041379, PGSC0003DMG400041380, PGSC0003DMG400041381, PGSC0003DMG400041383, PGSC0003DMG400041384, PGSC0003DMG400041385, PGSC0003DMG400041386, PGSC0003DMG400041389, PGSC0003DMG400041390, PGSC0003DMG400041394, PGSC0003DMG400041396, PGSC0003DMG400041398, PGSC0003DMG400041399, PGSC0003DMG400041400,
PGSC0003DMG400041403, PGSC0003DMG400041405, PGSC0003DMG400041407, PGSC0003DMG400041408, PGSC0003DMG400041410, PGSC0003DMG400041412, PGSC0003DMG400041414, PGSC0003DMG400041415, PGSC0003DMG400041416, PGSC0003DMG400041418, PGSC0003DMG400041421, PGSC0003DMG400041423, PGSC0003DMG400041424, PGSC0003DMG400041425, PGSC0003DMG400041427, PGSC0003DMG400041428, PGSC0003DMG400041432, PGSC0003DMG400041433, PGSC0003DMG400041436, PGSC0003DMG400041437, PGSC0003DMG400041439, PGSC0003DMG400041442, PGSC0003DMG400041443, PGSC0003DMG400041444, PGSC0003DMG400041445,
PGSC0003DMG400041446, PGSC0003DMG400041452, PGSC0003DMG400041453, PGSC0003DMG400041454, PGSC0003DMG400041456, PGSC0003DMG400041459, PGSC0003DMG400041461, PGSC0003DMG400041463, PGSC0003DMG400041464, PGSC0003DMG400041466, PGSC0003DMG400041468, PGSC0003DMG400041469, PGSC0003DMG400041470, PGSC0003DMG400041471, PGSC0003DMG400041476, PGSC0003DMG400041477, PGSC0003DMG400041480, PGSC0003DMG400041481, PGSC0003DMG400041482, PGSC0003DMG400041483, PGSC0003DMG400041484, PGSC0003DMG400041487, PGSC0003DMG400041488, PGSC0003DMG400041490, PGSC0003DMG400041493
